DTTP biosynthesis in Penicillium flavigenum

Class: Pyrimidine metabolism. Proteins placed by automatic annotation (unreviewed entries).

Member: thymidylate synthase (EC 2.1.1.45). Genes: PENFLA_c002G09397 (A0A1V6TXL1)
  dUMP + (6R)-5,10-methylene-5,6,7,8-tetrahydrofolate = 7,8-dihydrofolate + dTMP [RHEA:12104]
